One subsystem of EMBL GEMs Shewanella pealeana ATCC 700345, a genome-scale metabolic model of Shewanella pealeana ATCC 700345: 15 reactions and 16 genes.
The model file names no subsystems; reactions are grouped by the subsystem or pathway that their identifiers have in BiGG, VMH, KEGG or MetaCyc, so a group may be only a fragment of its pathway.

1. Allantoate amidinohydrolase  reversible, EC 3.5.3.4
   Allantoate + H2O ⇌ (-)-Ureidoglycolate + Urea  (cytosol)

2. Phosphoribosylpyrophosphate synthetase, EC 2.7.6.1
   ATP + Alpha-D-Ribose 5-phosphate ⇌ AMP + H+ + 5-Phospho-alpha-D-ribose 1-diphosphate  (cytosol)
   Genes: WP_028769213.1

3. ATP phosphoribosyltransferase, EC 2.4.2.17
   ATP + 5-Phospho-alpha-D-ribose 1-diphosphate → Diphosphate + 1-(5-Phosphoribosyl)-ATP  (cytosol)
   Genes: WP_012155688.1

4. Phosphoribosyl-ATP pyrophosphatase, EC 3.6.1.31
   H2O + 1-(5-Phosphoribosyl)-ATP → H+ + Diphosphate + 1-(5-Phosphoribosyl)-AMP  (cytosol)
   Genes: WP_012155695.1

5. Phosphoribosyl-AMP cyclohydrolase, EC 3.5.4.19
   H2O + 1-(5-Phosphoribosyl)-AMP → 1-(5-Phosphoribosyl)-5-[(5-phosphoribosylamino)methylideneamino]imidazole-4-carboxamide  (cytosol)
   Genes: WP_012155695.1

6. 1-(5-phosphoribosyl)-5-[(5-phosphoribosylamino)methylideneamino)imidazole-4-carboxamide isomerase, EC 5.3.1.16
   1-(5-Phosphoribosyl)-5-[(5-phosphoribosylamino)methylideneamino]imidazole-4-carboxamide ⇌ 5-[(5-phospho-1-deoxyribulos-1-ylamino)methylideneamino]-1-(5-phosphoribosyl)imidazole-4-carboxamide  (cytosol)
   Genes: WP_012155693.1

7. Imidazole-glycerol-3-phosphate synthase, EC 4.1.3.-
   L-Glutamine + 5-[(5-phospho-1-deoxyribulos-1-ylamino)methylideneamino]-1-(5-phosphoribosyl)imidazole-4-carboxamide → 5-Amino-1-(5-Phospho-D-ribosyl)imidazole-4-carboxamide + D-erythro-1-(Imidazol-4-yl)glycerol 3-phosphate + L-Glutamate + H+  (cytosol)
   Genes: WP_012155692.1 and WP_012155694.1

8. Imidazoleglycerol-phosphate dehydratase, EC 4.2.1.19
   D-erythro-1-(Imidazol-4-yl)glycerol 3-phosphate → H2O + 3-(Imidazol-4-yl)-2-oxopropyl phosphate  (cytosol)
   Genes: WP_012155691.1

9. Histidinol-phosphate transaminase, EC 2.6.1.9
   L-Glutamate + 3-(Imidazol-4-yl)-2-oxopropyl phosphate → 2-Oxoglutarate + L-Histidinol phosphate  (cytosol)
   Genes: WP_012155690.1 or WP_012156849.1

10. Histidinol-phosphatase, EC 3.1.3.15
   H2O + L-Histidinol phosphate → L-Histidinol + Phosphate  (cytosol)
   Genes: WP_012155691.1

11. Histidinol dehydrogenase, EC 1.1.1.23
   H2O + L-Histidinol + 2 NAD+ → 3 H+ + L-Histidine + 2 NADH  (cytosol)
   Genes: WP_012155689.1

12. Histidase r, EC 4.3.1.3
   L-Histidine → Ammonium + Urocanate  (cytosol)
   Genes: WP_012157085.1 or WP_012157356.1 or WP_041411066.1

13. Urocanase, EC 4.2.1.49
   H2O + Urocanate → 4-Imidazolone-5-propanoate  (cytosol)
   Genes: WP_012157357.1

14. Imidazolonepropionase, EC 3.5.2.7
   H2O + 4-Imidazolone-5-propanoate → H+ + N-Formimidoyl-L-glutamate  (cytosol)
   Genes: WP_012157359.1

15. Formimidoylglutamase, EC 3.5.3.8
   H+ + H2O + N-Formimidoyl-L-glutamate → L-Glutamate + Formamide  (cytosol)
   Genes: WP_012156984.1

Genes: WP_012155688.1, WP_012156984.1, WP_012157085.1, WP_012157356.1, WP_041411066.1, WP_012155689.1, WP_012155691.1, WP_012155690.1, WP_012156849.1, WP_012155692.1, WP_012155694.1, WP_012157359.1, WP_012155695.1, WP_012155693.1, WP_028769213.1, WP_012157357.1

Subsystem: Histidine metabolism